Urate degradation in Caulobacter vibrioides CB15

Class: Purine metabolism. Proteins placed by automatic annotation (unreviewed entries).

Sub-pathway: (S)-allantoin from urate
Step 3 of 3: 2-oxo-4-hydroxy-4-carboxy-5-ureidoimidazoline decarboxylase (EC 4.1.1.97). Genes: CC_2606 (Q9A558)
  5-hydroxy-2-oxo-4-ureido-2,5-dihydro-1H-imidazole-5-carboxylate + H(+) = (S)-allantoin + CO2 [RHEA:26301]
